NADH dehydrogenase in Maribellus comscasis WC007

Genome GCF_009762775.1 (Bacteroidota); 4 of 15 orthologous groups present.

- NuoG, NADH dehydrogenase/NADH:ubiquinone oxidoreductase 75 kD subunit (chain G) (COG1034; EC 7.1.1.2): GM418_RS05015 (WP_158863773.1, 516 aa)
- NuoI, Formate hydrogenlyase subunit 6/NADH:ubiquinone oxidoreductase 23 kD subunit (chain I) (COG1143; EC 7.1.1.2): GM418_RS05025 (WP_158863777.1, 780 aa), GM418_RS28385 (WP_158871310.1, 74 aa)
- NuoF, NADH:ubiquinone oxidoreductase, NADH-binding 51 kD subunit (chain F) (COG1894; EC 7.1.1.2): GM418_RS05025 (WP_158863777.1, 780 aa), GM418_RS18980 (WP_158868820.1, 597 aa), GM418_RS20655 (WP_158869127.1, 394 aa)
- NuoE, NADH:ubiquinone oxidoreductase 24 kD subunit (chain E) (COG1905; EC 7.1.1.2): GM418_RS05025 (WP_158863777.1, 780 aa), GM418_RS18990 (WP_158868822.1, 169 aa), GM418_RS20660 (WP_158869128.1, 158 aa)
Not found in this genome: NuoB (COG0377), NuoD (COG0649), NuoK (COG0713), NuoA (COG0838), NuoJ (COG0839), NuoC (COG0852), NuoH (COG1005), NuoN (COG1007), NuoM (COG1008), NuoL (COG1009), NDUFA12 (COG3761)
